AGORA2 Lachnospiraceae nov ERR1203950: Cell wall biosynthesis
Organism: Lachnospiraceae nov ERR1203950
61 reactions and 26 genes.
Reactions are grouped by the subsystem they have in other AGORA2 strains.

- N-Acetyl-beta-D-mannosaminyl-1,4-N-acetyl-D- glucosaminyldiphosphoundecaprenol + 45 CDPglycerol <-> 45 CMP + 45 H+ + Prenol-45n teichoic acid in the cytoplasm. CDP-glycerol polyglycerophosphate glycerophosphotransferase, encoded by unknown gene and (ERR1203950.contigs.RAST.CDS.2236 or ERR1203950.contigs.RAST.CDS.2241 or ERR1203950.contigs.RAST.CDS.2239).
- 45 D-alanine + 45 ATP + Prenol-45n teichoic acid -> 45 AMP + 45 H2O + 45 Diphosphate + Prenol-45n teichoic acid-alanine substituted in the cytoplasm. D-alanine-polyphosphoribitol ligase, no gene assigned.
- Peptidoglycan polymer (n-1 subunits) + Prenol-45n teichoic acid-alanine substituted <-> glycerol teichoic acid (n=45), linked, D-ala substituted + Undecaprenyl phosphate in the cytoplasm. Teichoic acid D-alanine substituted export, encoded by ERR1203950.contigs.RAST.CDS.2226 and ERR1203950.contigs.RAST.CDS.2225.
- UDP-N-acetyl-alpha-D-glucosamine(2-) + Undecaprenyl phosphate -> UMP + Undecaprenyl diphospho N-acetyl-glucosamine in the cytoplasm. UDP-N-acetylglucosamine:undecaprenylphosphate N-acetylglucosamine -1-phosphate transferase (EC 2.7.8.33), no gene assigned.
- H2O + 30 UDP-N-acetyl-D-galactosamine(2-) + 30 UDPglucose <-> minor teichoic acid (acetylgalactosamine glucose phosphate, n=30) + 30 UDP + 30 UMP in the cytoplasm. Minor teichoic acid synthesis (n=30), no gene assigned.
- UDP-N-acetylmuramoyl-L-alanyl-gamma-D-glutamyl-L-lysyl-D-alanyl-D-alanine + Undecaprenyl phosphate -> Undecaprenyl-diphospho-N-acetylmuramoyl-L-alanyl-gamma-D-glutamyl-L-lysyl-D-alanyl-D-alanine + UMP in the cytoplasm. phospho-N-acetylmuramoyl-pentapeptide-transferase (gamma-glutamate) (EC 2.7.8.13), encoded by ERR1203950.contigs.RAST.CDS.431.
- Undecaprenyl-diphospho-N-acetylmuramoyl-L-alanyl-gamma-D-glutamyl-L-lysyl-D-alanyl-D-alanine + UDP-N-acetyl-alpha-D-glucosamine(2-) -> H+ + Undecaprenyl-diphospho-N-acetylmuramoyl-(N-acetylglucosamine)-L-alanyl-gamma-D-glutamyl-L-lysyl-D-alanyl-D-alanine + UDP in the cytoplasm. UDP-N-acetylglucosamine-N-acetylmuramyl-(pentapeptide)pyrophosphoryl-undecaprenol N-acetylglucosamine transferase (EC 2.4.1.227), encoded by ERR1203950.contigs.RAST.CDS.2176.
- ATP + Ammonium + Undecaprenyl-diphospho-N-acetylmuramoyl-(N-acetylglucosamine)-L-alanyl-gamma-D-glutamyl-L-lysyl-D-alanyl-D-alanine -> ADP + H+ + phosphate + Undecaprenyl-diphospho-N-acetylmuramoyl-(N-acetylglucosamine)-L-alanyl-D-isoglutaminyl-L-lysyl-D-alanyl-D-alanine in the cytoplasm. glutamine synthetase (uaaGgla) (EC 6.3.1.2), encoded by ERR1203950.contigs.RAST.CDS.1993.
- Undecaprenyl phosphate + UDP-N-acetylmuramoyl-L-alanyl-D-glutamyl-meso-2,6-diaminopimeloyl-D-alanyl-D-alanine -> Undecaprenyl-diphospho-N-acetylmuramoyl-L-alanyl-D-glutamyl-meso-2,6-diaminopimeloyl-D-alanyl-D-alanine + UMP in the cytoplasm. phospho-N-acetylmuramoyl-pentapeptide-transferase (meso-2,6-diaminopimelate) (EC 2.7.8.13), encoded by ERR1203950.contigs.RAST.CDS.431.
- UDP-N-acetyl-alpha-D-glucosamine(2-) + Undecaprenyl-diphospho-N-acetylmuramoyl-L-alanyl-D-glutamyl-meso-2,6-diaminopimeloyl-D-alanyl-D-alanine -> H+ + Undecaprenyl-diphospho-N-acetylmuramoyl-(N-acetylglucosamine)-L-ala-D-glu-meso-2,6-diaminopimeloyl-D-ala-D-ala + UDP in the cytoplasm. UDP-N-acetylglucosamine-N-acetylmuramyl-(pentapeptide)pyrophosphoryl-undecaprenol N-acetylglucosamine transferase (EC 2.4.1.227), encoded by ERR1203950.contigs.RAST.CDS.2176.
- ATP + Ammonium + Undecaprenyl-diphospho-N-acetylmuramoyl-(N-acetylglucosamine)-L-ala-D-glu-meso-2,6-diaminopimeloyl-D-ala-D-ala -> ADP + H+ + phosphate + Undecaprenyl-diphospho-N-acetylmuramoyl-(N-acetylglucosamine)-L-alanyl-D-glutaminyl-meso-2,6-diaminopimeloyl-D-alanyl-D-alanine in the cytoplasm. glutamine synthetase (uaagmda) (EC 6.3.1.2), encoded by ERR1203950.contigs.RAST.CDS.1993.
- Peptidoglycan polymer (n-1 subunits) + H+ + Undecaprenyl-diphospho-N-acetylmuramoyl-(N-acetylglucosamine)-L-ala-D-glu-meso-2,6-diaminopimeloyl-D-ala-D-ala -> Peptidoglycan polymer (n subunits) + CO2 + Undecaprenyl diphosphate in the cytoplasm. Peptidoglycan subunit synthesis, encoded by ERR1203950.contigs.RAST.CDS.1951.
- H2O + Undecaprenyl diphosphate -> H+ + phosphate + Undecaprenyl phosphate in the cytoplasm. undecaprenyl-diphosphatase (EC 3.6.1.27), encoded by ERR1203950.contigs.RAST.CDS.2899 or ERR1203950.contigs.RAST.CDS.409.
- Peptidoglycan polymer (n-1 subunits) + Prenol-45n teichoic acid-glucose substituted <-> glycerol teichoic acid (n=45), linked, glucose substituted + Undecaprenyl phosphate in the cytoplasm. Teichoic acid glucose substituted export, encoded by ERR1203950.contigs.RAST.CDS.2226 and ERR1203950.contigs.RAST.CDS.2225.
- Peptidoglycan polymer (n-1 subunits) + Prenol-45n teichoic acid <-> glycerol teichoic acid (n=45), linked, unsubstituted + Undecaprenyl phosphate in the cytoplasm. Teichoic acid unsubstituted export, encoded by ERR1203950.contigs.RAST.CDS.2226 and ERR1203950.contigs.RAST.CDS.2225.
- Prenol-45n teichoic acid + 45 UDPglucose <-> 45 H+ + Prenol-45n teichoic acid-glucose substituted + 45 UDP in the cytoplasm. Polyglycerol-phosphate alpha-glucosyltransferase, encoded by ERR1203950.contigs.RAST.CDS.783.
- Acetyl-CoA + D-Glucosamine 1-phosphate -> N-Acetyl-D-glucosamine 1-phosphate + CoA + H+ in the cytoplasm. glucosamine-1-phosphate N-acetyltransferase (EC 2.3.1.157), encoded by ERR1203950.contigs.RAST.CDS.2269 and unknown gene.
- ATP + Ammonium + Undecaprenyl-diphospho-N-acetylmuramoyl-(N-acetylglucosamine)-L-alanyl-D-glutamyl-L-lysyl-D-alanyl-D-alanine -> ADP + H+ + phosphate + Undecaprenyl-diphospho-N-acetylmuramoyl-(N-acetylglucosamine)-L-alanyl-D-glutaminyl-L-lysyl-D-alanyl-D-alanine in the cytoplasm. glutamine synthetase (uaaAgld) (EC 6.3.1.2), encoded by ERR1203950.contigs.RAST.CDS.1993.
- Glycerol 3-phosphate + fa6coa,Iso-C16:0 CoA Isohexadecanoyl-CoA <-> 1-hexadecanoyl-sn-glycerol 3-phosphate + CoA in the cytoplasm. Hexadecanoyl(palmitoyl)-glycerol-3-phosphate O-acyltransferase, encoded by (ERR1203950.contigs.RAST.CDS.657 or ERR1203950.contigs.RAST.CDS.2323) and ERR1203950.contigs.RAST.CDS.738.
- 1,2-Diisoheptadecanoyl-sn-glycerol + UDPglucose <-> H+ + Monoglucosyl-1,2 diisoheptadecanoylglycerol + UDP in the cytoplasm. isoheptadecanoyl-UDP-glucosyltransferase (monoglucosyl), encoded by ERR1203950.contigs.RAST.CDS.658.
- Monoglucosyl-1,2 diisoheptadecanoylglycerol + UDPglucose <-> Diglucosyl-1,2 diisoheptadecanoylglycerol + H+ + UDP in the cytoplasm. isoheptadecanoyl-UDP-glucosyltransferase (diglucosyl), encoded by ERR1203950.contigs.RAST.CDS.658.
- 24 CDPglycerol + Diglucosyl-1,2 diisoheptadecanoylglycerol <-> 24 CMP + 24 H+ + Isoheptadecanoyllipoteichoic acid (n=24), linked, unsubstituted in the cytoplasm. isoheptadecanoyl-lipoteichoic acid synthesis (n=24), linked, unsubstituted (EC 2.7.8.12), encoded by ERR1203950.contigs.RAST.CDS.2236 or ERR1203950.contigs.RAST.CDS.2239 or ERR1203950.contigs.RAST.CDS.2241.
- Isoheptadecanoyllipoteichoic acid (n=24), linked, unsubstituted + 24 UDPglucose <-> 24 H+ + Isoheptadecanoyllipoteichoic acid (n=24), linked, glucose substituted + 24 UDP in the cytoplasm. Isoheptadecanoyl-lipoteichoic acid synthesis n=24 linked glucose substituted, encoded by ERR1203950.contigs.RAST.CDS.783.
- 1,2-Diisopentadecanoyl-sn-glycerol + UDPglucose <-> H+ + Monoglucosyl-1,2 diisopentadecanoylglycerol + UDP in the cytoplasm. isopentadecanoyl-UDP-glucosyltransferase (monoglucosyl), encoded by ERR1203950.contigs.RAST.CDS.658.
- Monoglucosyl-1,2 diisopentadecanoylglycerol + UDPglucose <-> Diglucosyl-1,2 diisopentadecanoylglycerol + H+ + UDP in the cytoplasm. isopentadecanoyl-UDP-glucosyltransferase (diglucosyl), encoded by ERR1203950.contigs.RAST.CDS.658.
- 24 CDPglycerol + Diglucosyl-1,2 diisopentadecanoylglycerol <-> 24 CMP + 24 H+ + Isopentadecanoyllipoteichoic acid (n=24), linked, unsubstituted in the cytoplasm. isopentadecanoyl-lipoteichoic acid synthesis (n=24), linked, unsubstituted (EC 2.7.8.12), encoded by ERR1203950.contigs.RAST.CDS.2241 or ERR1203950.contigs.RAST.CDS.2239 or ERR1203950.contigs.RAST.CDS.2236.
- Isopentadecanoyllipoteichoic acid (n=24), linked, unsubstituted + 24 UDPglucose <-> 24 H+ + Isopentadecanoyllipoteichoic acid (n=24), linked, glucose substituted + 24 UDP in the cytoplasm. Isopentadecanoyl-lipoteichoic acid synthesis n=24 linked glucose substituted, encoded by ERR1203950.contigs.RAST.CDS.783.
- 1,2-Diisotetradecanoyl-sn-glycerol + UDPglucose <-> H+ + Monoglucosyl-1,2 diisotetradecanoylglycerol + UDP in the cytoplasm. isotetradecanoyl-UDP-glucosyltransferase (monoglucosyl), encoded by ERR1203950.contigs.RAST.CDS.658.
- Monoglucosyl-1,2 diisotetradecanoylglycerol + UDPglucose <-> Diglucosyl-1,2 diisotetradecanoylglycerol + H+ + UDP in the cytoplasm. isotetradecanoyl-UDP-glucosyltransferase (diglucosyl), encoded by ERR1203950.contigs.RAST.CDS.658.
- 24 CDPglycerol + Diglucosyl-1,2 diisotetradecanoylglycerol <-> 24 CMP + 24 H+ + Isotetradecanoyllipoteichoic acid (n=24), linked, unsubstituted in the cytoplasm. isotetradecanoyl-lipoteichoic acid synthesis (n=24), linked, unsubstituted (EC 2.7.8.12), encoded by ERR1203950.contigs.RAST.CDS.2236 or ERR1203950.contigs.RAST.CDS.2241 or ERR1203950.contigs.RAST.CDS.2239.
- Isotetradecanoyllipoteichoic acid (n=24), linked, unsubstituted + 24 UDPglucose <-> 24 H+ + Isotetradecanoyllipoteichoic acid (n=24), linked, glucose substituted + 24 UDP in the cytoplasm. Isotetradecanoyl-lipoteichoic acid synthesis n=24 linked glucose substituted, encoded by ERR1203950.contigs.RAST.CDS.783.
- 1,2-Diisohexadecanoyl-sn-glycerol + UDPglucose <-> H+ + Monoglucosyl-1,2 diisohexadecanoylglycerol + UDP in the cytoplasm. isohexadecanoyl-UDP-glucosyltransferase (monoglucosyl), encoded by ERR1203950.contigs.RAST.CDS.658.
- Monoglucosyl-1,2 diisohexadecanoylglycerol + UDPglucose <-> Diglucosyl-1,2 diisohexadecanoylglycerol + H+ + UDP in the cytoplasm. isohexadecanoyl-UDP-glucosyltransferase (diglucosyl), encoded by ERR1203950.contigs.RAST.CDS.658.
- 24 CDPglycerol + Diglucosyl-1,2 diisohexadecanoylglycerol <-> 24 CMP + 24 H+ + Isohexadecanoyllipoteichoic acid (n=24), linked, unsubstituted in the cytoplasm. isohexadecanoyl-lipoteichoic acid synthesis (n=24), linked, unsubstituted (EC 2.7.8.12), encoded by ERR1203950.contigs.RAST.CDS.2239 or ERR1203950.contigs.RAST.CDS.2241 or ERR1203950.contigs.RAST.CDS.2236.
- Isohexadecanoyllipoteichoic acid (n=24), linked, unsubstituted + 24 UDPglucose <-> 24 H+ + Isohexadecanoyllipoteichoic acid (n=24), linked, glucose substituted + 24 UDP in the cytoplasm. Isohexadecanoyl-lipoteichoic acid synthesis n=24 linked glucose substituted, encoded by ERR1203950.contigs.RAST.CDS.783.
- 1,2-Diacyl-sn-glycerol (ditetradecanoyl, n-C14:0) + UDPglucose <-> H+ + Monoglucosyl-1,2 dimyristoylglycerol + UDP in the cytoplasm. Myristoyl-UDP-glucosyltransferase monoglucosyl, encoded by ERR1203950.contigs.RAST.CDS.658.
- Monoglucosyl-1,2 dimyristoylglycerol + UDPglucose <-> Diglucosyl-1,2 dimyristoylglycerol + H+ + UDP in the cytoplasm. Myristoyl-UDP-glucosyltransferase diglucosyl, encoded by ERR1203950.contigs.RAST.CDS.658.
- 24 CDPglycerol + Diglucosyl-1,2 dimyristoylglycerol <-> 24 CMP + 24 H+ + Myristoyllipoteichoic acid (n=24), linked, unsubstituted in the cytoplasm. myristoyl-lipoteichoic acid synthesis (n=24), linked, unsubstituted (EC 2.7.8.12), encoded by ERR1203950.contigs.RAST.CDS.2236 or ERR1203950.contigs.RAST.CDS.2239 or ERR1203950.contigs.RAST.CDS.2241.
- Myristoyllipoteichoic acid (n=24), linked, unsubstituted + 24 UDPglucose <-> 24 H+ + Myristoyllipoteichoic acid (n=24), linked, glucose substituted + 24 UDP in the cytoplasm. Myristoyl-lipoteichoic acid synthesis n=24 linked glucose substituted, encoded by ERR1203950.contigs.RAST.CDS.783.
- D-Glucosamine 1-phosphate <-> D-Glucosamine 6-phosphate in the cytoplasm. phosphoglucosamine mutase (EC 5.4.2.10), encoded by ERR1203950.contigs.RAST.CDS.2603 or ERR1203950.contigs.RAST.CDS.1238.
- 1,2-Diacyl-sn-glycerol (dihexadecanoyl, n-C16:0) + UDPglucose <-> H+ + Monoglucosyl-1,2 dipalmitoylglycerol + UDP in the cytoplasm. Palmitoyl-UDP-glucosyltransferase monoglucosyl, encoded by ERR1203950.contigs.RAST.CDS.658.
- Monoglucosyl-1,2 dipalmitoylglycerol + UDPglucose <-> Diglucosyl-1,2 dipalmitoylglycerol + H+ + UDP in the cytoplasm. Palmitoyl-UDP-glucosyltransferase diglucosyl, encoded by ERR1203950.contigs.RAST.CDS.658.
- 24 CDPglycerol + Diglucosyl-1,2 dipalmitoylglycerol <-> 24 CMP + 24 H+ + Palmitoyllipoteichoic acid (n=24), linked, unsubstituted in the cytoplasm. palmitoyl-lipoteichoic acid synthesis (n=24), linked, unsubstituted (EC 2.7.8.12), encoded by ERR1203950.contigs.RAST.CDS.2236 or ERR1203950.contigs.RAST.CDS.2241 or ERR1203950.contigs.RAST.CDS.2239.
- Palmitoyllipoteichoic acid (n=24), linked, unsubstituted + 24 UDPglucose <-> 24 H+ + Palmitoyllipoteichoic acid (n=24), linked, glucose substituted + 24 UDP in the cytoplasm. Palmitoyl-lipoteichoic acid synthesis n=24 linked glucose substituted, encoded by ERR1203950.contigs.RAST.CDS.783.
- Glycerol 3-phosphate + Stearoyl-CoA (n-C18:0CoA) -> 1-octadecanoyl-sn-glycerol 3-phosphate + CoA in the cytoplasm. Stearoyl-glycerol-3-phosphate O-acyltransferase, encoded by (ERR1203950.contigs.RAST.CDS.2323 or ERR1203950.contigs.RAST.CDS.657) and ERR1203950.contigs.RAST.CDS.738.
- 1,2-Diacyl-sn-glycerol (dioctadecanoyl, n-C18:0) + UDPglucose -> H+ + Monoglucosyl-1,2 distearoylglycerol + UDP in the cytoplasm. Stearoyl-UDP-glucosyltransferase monoglucosyl, encoded by ERR1203950.contigs.RAST.CDS.658.
- Monoglucosyl-1,2 distearoylglycerol + UDPglucose -> Diglucosyl-1,2 distearoylglycerol + H+ + UDP in the cytoplasm. Stearoyl-UDP-glucosyltransferase diglucosyl, encoded by ERR1203950.contigs.RAST.CDS.658.
- 24 CDPglycerol + Diglucosyl-1,2 distearoylglycerol <-> 24 CMP + 24 H+ + Stearoyllipoteichoic acid (n=24), linked, unsubstituted in the cytoplasm. stearoyl-lipoteichoic acid synthesis (n=24), linked, unsubstituted (EC 2.7.8.12), encoded by ERR1203950.contigs.RAST.CDS.2239 or ERR1203950.contigs.RAST.CDS.2241 or ERR1203950.contigs.RAST.CDS.2236.
- Stearoyllipoteichoic acid (n=24), linked, unsubstituted + 24 UDPglucose <-> 24 H+ + Stearoyllipoteichoic acid (n=24), linked, glucose substituted + 24 UDP in the cytoplasm. Stearoyl-lipoteichoic acsd synthesis n=24 linked glucose substituted, encoded by ERR1203950.contigs.RAST.CDS.783.
- Glycerol 3-phosphate + Tetradecanoyl-CoA (n-C14:0CoA) <-> 1-tetradecanoyl-sn-glycerol 3-phosphate + CoA in the cytoplasm. Tetradecanoyl-CoA(myristoyl)-glycerol-3-phosphate O-acyltransferase, encoded by (ERR1203950.contigs.RAST.CDS.2323 or ERR1203950.contigs.RAST.CDS.657) and ERR1203950.contigs.RAST.CDS.738.
- dTDP-4-dehydro-6-deoxy-alpha-D-glucose(2-) -> dTDP-4-dehydro-6-deoxy-L-mannose(2-) in the cytoplasm. DTDP-4-Dehydrorhamnose 3, 5-Epimerase (EC 5.1.3.13), encoded by ERR1203950.contigs.RAST.CDS.2227 or ERR1203950.contigs.RAST.CDS.782.
- 24 CDPglycerol + Diglucosyl-1,2 dianteisopentadecanoylglycerol <-> Anteisopentadecanoyllipoteichoic acid (n=24), linked, unsubstituted + 24 CMP + 24 H+ in the cytoplasm. anteisopentadecanoyl-lipoteichoic acid synthesis (n=24), linked, unsubstituted (EC 2.7.8.12), encoded by ERR1203950.contigs.RAST.CDS.2239 or ERR1203950.contigs.RAST.CDS.2241 or ERR1203950.contigs.RAST.CDS.2236.
- Anteisopentadecanoyllipoteichoic acid (n=24), linked, unsubstituted + 24 UDPglucose <-> Anteisopentadecanoyllipoteichoic acid (n=24), linked, glucose substituted + 24 H+ + 24 UDP in the cytoplasm. Anteisopentadecanoyl-lipoteichoic acid synthesis n=24 linked glucose substituted, encoded by ERR1203950.contigs.RAST.CDS.783.
- 24 CDPglycerol + Diglucosyl-1,2 dianteisoheptadecanoylglycerol <-> Anteisoheptadecanoyllipoteichoic acid (n=24), linked, unsubstituted + 24 CMP + 24 H+ in the cytoplasm. anteisoheptadecanoyl-lipoteichoic acid synthesis (n=24), linked, unsubstituted (EC 2.7.8.12), encoded by ERR1203950.contigs.RAST.CDS.2236 or ERR1203950.contigs.RAST.CDS.2241 or ERR1203950.contigs.RAST.CDS.2239.
- Anteisoheptadecanoyllipoteichoic acid (n=24), linked, unsubstituted + 24 UDPglucose <-> Anteisoheptadecanoyllipoteichoic acid (n=24), linked, glucose substituted + 24 H+ + 24 UDP in the cytoplasm. Anteisoheptadecanoyl-lipoteichoic acid synthesis n=24 linked glucose substituted, encoded by ERR1203950.contigs.RAST.CDS.783.
- H+ + NADPH + UDP-N-acetyl-3-O-(1-carboxyvinyl)-D-glucosamine -> NADP+ + UDP-N-acetylmuramate in the cytoplasm. UDP-N-acetylenolpyruvoylglucosamine reductase (EC 1.1.1.158), encoded by ERR1203950.contigs.RAST.CDS.1577.
- L-alanine + ATP + UDP-N-acetylmuramate -> ADP + H+ + phosphate + UDP-N-acetylmuramoyl-L-alanine in the cytoplasm. UDP-N-acetylmuramoyl-L-alanine synthetase (EC 6.3.2.8), encoded by ERR1203950.contigs.RAST.CDS.488.
- ATP + D-Glutamate + UDP-N-acetylmuramoyl-L-alanine -> ADP + H+ + phosphate + UDP-N-acetylmuramoyl-L-alanyl-D-glutamate in the cytoplasm. UDP-N-acetylmuramoyl-L-alanyl-D-glutamate synthetase (EC 6.3.2.9), encoded by ERR1203950.contigs.RAST.CDS.432.
- meso-2,6-Diaminoheptanedioate + ATP + UDP-N-acetylmuramoyl-L-alanyl-D-glutamate -> ADP + H+ + phosphate + UDP-N-acetylmuramoyl-L-alanyl-D-gamma-glutamyl-meso-2,6-diaminopimelate in the cytoplasm. UDP-N-acetylmuramoyl-L-alanyl-D-glutamyl-meso-2,6-diaminopimelate synthetase (EC 6.3.2.13), encoded by ERR1203950.contigs.RAST.CDS.411.
- D-Alanyl-D-alanine + ATP + UDP-N-acetylmuramoyl-L-alanyl-D-gamma-glutamyl-meso-2,6-diaminopimelate -> ADP + H+ + phosphate + UDP-N-acetylmuramoyl-L-alanyl-D-glutamyl-meso-2,6-diaminopimeloyl-D-alanyl-D-alanine in the cytoplasm. UDP-N-acetylmuramoyl-L-alanyl-D-glutamyl-meso-2,6-diaminopimeloyl-D-alanyl-D-alanine synthetase (EC 6.3.2.15), no gene assigned.
- Farnesyl diphosphate + 8 Isopentenyl diphosphate -> 8 Diphosphate + Undecaprenyl diphosphate in the cytoplasm. Undecaprenyl diphosphate synthase (EC 2.5.1.31), encoded by ERR1203950.contigs.RAST.CDS.552.